A KEGG organism pathway
Organism: Empedobacter falsenii (Prokaryotes > Bacteria > Bacteroidota > Empedobacter)
The steps and any description are KEGG's general ones. This genome's genes are matched to them by orthology.
Only part of this genome's gene assignments is listed here.

## Reactions
* Glucosylceramide => N-Acylsphingosine. Glucosylceramide + H2O <=> D-Glucose + N-Acylsphingosine (R01498, EC 3.2.1.45). Catalysed by glucosylceramidase: FH779_07730.
* Gangliotriaosylceramide-II3 sulfate => Lactosylceramide sulfate. Gangliotriaosylceramide-II3 sulfate + H2O <=> Lactosylceramide sulfate + N-Acetyl-D-galactosamine (R12963, EC 3.2.1.52). Catalysed by hexosaminidase: FH779_13070, FH779_15615.
* GM4 => Galactosylceramide. Galactosylceramide + N-Acetylneuraminate <=> GM4 + H2O (R04018, EC 3.2.1.18). Catalysed by sialidase-1: FH779_01370.
* Globoside => alpha-D-Galactosyl-(1->4)-beta-D-galactosyl-(1->4)-beta-D-glucosyl-(1<->1)-ceramide. alpha-D-Galactosyl-(1->4)-beta-D-galactosyl-(1->4)-beta-D-glucosyl-(1<->1)-ceramide + N-Acetyl-D-galactosamine <=> Globoside + H2O (R04184, EC 3.2.1.52). Catalysed by hexosaminidase: FH779_13070, FH779_15615.
* N-Acetyl-D-galactosaminyl-(N-acetylneuraminyl)-D-galactosyl-D-glucosylceramide => GM3. N-Acetyl-D-galactosaminyl-(N-acetylneuraminyl)-D-galactosyl-D-glucosylceramide + H2O <=> GM3 + N-Acetyl-D-galactosamine (R04586, EC 3.2.1.52). Catalysed by hexosaminidase: FH779_13070, FH779_15615.
* GM3 => Lactosylceramide. Lactosylceramide + N-Acetylneuraminate <=> GM3 + H2O (R03491, EC 3.2.1.18). Catalysed by sialidase-1: FH779_01370.
* GA2 => Lactosylceramide. GA2 + H2O <=> Lactosylceramide + N-Acetyl-D-galactosamine (R03492, EC 3.2.1.52). Catalysed by hexosaminidase: FH779_13070, FH779_15615.
* D-Glucosylsphingosine => Sphingosine. D-Glucosylsphingosine + H2O <=> D-Glucose + Sphingosine (R13178, EC 3.2.1.45). Catalysed by glucosylceramidase: FH779_07730.

The pathway described above: Sphingolipid metabolism - Empedobacter falsenii
KEGG pathway efal00600
Class: Metabolism > Lipid metabolism
